Flagellar assembly - Novosphingobium decolorationis
KEGG pathway ndr02040
Organism: Novosphingobium decolorationis (Prokaryotes > Bacteria > Alphaproteobacteria > Novosphingobium)
Projected from a reference pathway through KEGG orthologs, so not all of it need apply to this organism.
Only part of this genome's gene assignments is listed here.
Class: Cellular Processes > Cell motility

[Genes]
flgB (HT578_18170): flagellar basal-body rod protein FlgB [K02387]
flgC (HT578_18165): flagellar basal-body rod protein FlgC [K02388]
HT578_18160: flagellar biosynthesis protein FlgD [K02389]
flgF (HT578_18150): flagellar basal-body rod protein FlgF [K02391]
flgG (HT578_18145): flagellar basal-body rod protein FlgG [K02392]
flgK (HT578_18125): flagellar hook-associated protein 1 [K02396]
HT578_18190: flagellar biosynthesis anti-sigma factor FlgM [K02398]
HT578_18020: flagellar biosynthesis protein FlhB [K02401]
HT578_18100: flagellin FliC [K02406]
fliD (HT578_18015): flagellar hook-associated protein 2 [K02407]
fliE (HT578_18090): flagellar hook-basal body complex protein FliE [K02408]
fliF (HT578_18085): flagellar M-ring protein FliF [K02409]
fliG (HT578_18080): flagellar motor switch protein FliG [K02410]
HT578_18070: FliI/YscN family ATPase [K02412; EC 7.4.2.8]
HT578_18055: flagellar basal body-associated FliL family protein [K02415]
fliN (HT578_18045): flagellar motor switch protein FliN [K02417]
fliP (HT578_18035): flagellar biosynthesis protein FliP [K02419]
fliR (HT578_18025): flagellar biosynthesis protein FliR [K02421]
HT578_18175: MotA/TolQ/ExbB proton channel family protein [K02556]
rpoD (HT578_01155): RNA polymerase primary sigma factor [K03086]
rpoN (HT578_16745): RNA polymerase sigma-54 factor [K03092]
HT578_18095: sigma 54-interacting transcriptional regulator [K10943]
